Organism: Tsukamurella sputi. Proteins placed by automatic annotation (unreviewed entries).

Member: aconitate hydratase (EC 4.2.1.3); 2-methylisocitrate dehydratase (EC 4.2.1.99). Genes: acnA (FK268_06175, A0A5C5RP43)
  citrate = D-threo-isocitrate [RHEA:10336]
  (2S,3R)-3-hydroxybutane-1,2,3-tricarboxylate = 2-methyl-cis-aconitate + H2O [RHEA:17941]
Member: methylisocitrate lyase (EC 4.1.3.30). Genes: prpB (FK268_04485, A0A5C5RWH9)
  (2S,3R)-3-hydroxybutane-1,2,3-tricarboxylate = pyruvate + succinate [RHEA:16809]
Member: 2-methylisocitrate dehydratase (EC 4.2.1.99). Genes: leuC (FK268_02140, A0A5C5RVZ2)
  (2S,3R)-3-hydroxybutane-1,2,3-tricarboxylate = 2-methyl-cis-aconitate + H2O [RHEA:17941]

Pathway: propanoate degradation (organic acid metabolism) in Tsukamurella sputi.
